One subsystem of Gut microbiome atlas model msp_1560, a genome-scale metabolic model of unclassified Muribaculaceae (metagenomic species pangenome msp_1560): 4 reactions.
The model file names no subsystems; reactions are grouped by the subsystem or pathway that their identifiers have in BiGG, VMH, KEGG or MetaCyc, so a group may be only a fragment of its pathway.

1. Taurocholate amidohydrolase, EC 3.5.1.24
   H2O + Taurocholate ⇌ Taurine + Cholate  (cytosol)

2. chenodeoxycholoyltaurine amidohydrolase, EC 3.5.1.24, 3.5.1.74
   H2O + Taurochenodeoxycholate ⇌ Taurine + Chenodiol  (cytosol)

3. Glycochenodeoxycholate amidohydrolase, EC 3.5.1.24
   H2O + Glycochenodeoxycholate ⇌ Glycine + Chenodiol  (cytosol)

4. Glycocholate amidohydrolase, EC 3.5.1.24
   H2O + Glycocholate ⇌ Glycine + Cholate  (cytosol)

Subsystem: Primary bile acid biosynthesis